Cell division > cytokinesis > preprophase microtubule organization > microtubule orientation-stabilizing factor
Physcomitrium patens, MapMan bin assignment (MapMan store resource 542)

Identifier: 13.4.1.5
Parent bin: Cell division > cytokinesis > preprophase microtubule organization

Genes assigned to this bin (1):
- pp3c12_12980v3.1
